Organism: Chlamydomonas schloesseri. Proteins placed by automatic annotation (unreviewed entries).

Other members. Genes: HYH02_015170 (A0A835SPM3)

Pathway: FAD biosynthesis (cofactor biosynthesis) in Chlamydomonas schloesseri.
